DTTP biosynthesis in Amycolatopsis jiangsuensis

Class: Pyrimidine metabolism. Proteins placed by automatic annotation (unreviewed entries).

Member: thymidylate synthase (FAD) (EC 2.1.1.148). Genes: thyX (BJY18_000231, A0A840IKC5)
  dUMP + (6R)-5,10-methylene-5,6,7,8-tetrahydrofolate + NADPH + H(+) = dTMP + (6S)-5,6,7,8-tetrahydrofolate + NADP(+) [RHEA:29043]
